# Aminoacyl-tRNA biosynthesis - Paracoccus albus
KEGG pathway pals00970
Organism: Paracoccus albus (Prokaryotes > Bacteria > Alphaproteobacteria > Paracoccus)
Projected from a reference pathway through KEGG orthologs, so not all of it need apply to this organism.
Only part of this genome's gene assignments is listed here.
Class: Genetic Information Processing > Translation

## Reactions
  L-Tyrosine => L-Tyrosyl-tRNA(Tyr). ATP + L-Tyrosine + tRNA(Tyr) <=> AMP + Diphosphate + L-Tyrosyl-tRNA(Tyr) (R02918, EC 6.1.1.1). Catalysed by tyrosyl-tRNA synthetase: tyrS (PAF20_03420).
  L-Alanine => L-Alanyl-tRNA. ATP + L-Alanine + tRNA(Ala) <=> AMP + Diphosphate + L-Alanyl-tRNA (R03038, EC 6.1.1.7). Catalysed by alanyl-tRNA synthetase: alaS (PAF20_06195).
  L-Arginine => L-Arginyl-tRNA(Arg). ATP + L-Arginine + tRNA(Arg) <=> AMP + Diphosphate + L-Arginyl-tRNA(Arg) (R03646, EC 6.1.1.19). Catalysed by arginyl-tRNA synthetase: argS (PAF20_07790).
  L-Asparaginyl-tRNA(Asn) => L-Aspartyl-tRNA(Asn). L-Asparaginyl-tRNA(Asn) + L-Glutamate + Orthophosphate + ADP <=> L-Aspartyl-tRNA(Asn) + L-Glutamine + ATP + H2O (R04212, EC 6.3.5.6). Catalysed by aspartyl-tRNA(Asn)/glutamyl-tRNA(Gln) amidotransferase subunit A: PAF20_06430, PAF20_16365; aspartyl-tRNA(Asn)/glutamyl-tRNA(Gln) amidotransferase subunit B: gatB (PAF20_05750); aspartyl-tRNA(Asn)/glutamyl-tRNA(Gln) amidotransferase subunit C: gatC (PAF20_05835).
  L-Cysteine => L-Cysteinyl-tRNA(Cys). ATP + L-Cysteine + tRNA(Cys) <=> AMP + Diphosphate + L-Cysteinyl-tRNA(Cys) (R03650, EC 6.1.1.16). Catalysed by cysteinyl-tRNA synthetase: cysS (PAF20_05435).
  Glutaminyl-tRNA => L-Glutamyl-tRNA(Gln). Glutaminyl-tRNA + L-Glutamate + Orthophosphate + ADP <=> L-Glutamyl-tRNA(Gln) + L-Glutamine + ATP + H2O (R03905, EC 6.3.5.7). Catalysed by aspartyl-tRNA(Asn)/glutamyl-tRNA(Gln) amidotransferase subunit A: PAF20_06430, PAF20_16365; aspartyl-tRNA(Asn)/glutamyl-tRNA(Gln) amidotransferase subunit B: gatB; aspartyl-tRNA(Asn)/glutamyl-tRNA(Gln) amidotransferase subunit C: gatC.
  Glycine => Glycyl-tRNA(Gly). ATP + Glycine + tRNA(Gly) <=> AMP + Diphosphate + Glycyl-tRNA(Gly) (R03654, EC 6.1.1.14). Catalysed by glycyl-tRNA synthetase beta chain: glyS (PAF20_06190).
  L-Histidine => L-Histidyl-tRNA(His). ATP + L-Histidine + tRNA(His) <=> AMP + Diphosphate + L-Histidyl-tRNA(His) (R03655, EC 6.1.1.21). Catalysed by histidyl-tRNA synthetase: hisS (PAF20_03585).
  L-Isoleucine => L-Isoleucyl-tRNA(Ile). ATP + L-Isoleucine + tRNA(Ile) <=> AMP + Diphosphate + L-Isoleucyl-tRNA(Ile) (R03656, EC 6.1.1.5). Catalysed by isoleucyl-tRNA synthetase: ileS (PAF20_01055).
  L-Leucine => L-Leucyl-tRNA. ATP + L-Leucine + tRNA(Leu) <=> AMP + Diphosphate + L-Leucyl-tRNA (R03657, EC 6.1.1.4). Catalysed by leucyl-tRNA synthetase: leuS (PAF20_16300).
  L-Methionine => L-Methionyl-tRNA. ATP + L-Methionine + tRNA(Met) <=> AMP + Diphosphate + L-Methionyl-tRNA (R03659, EC 6.1.1.10). Catalysed by methionyl-tRNA synthetase: metG (PAF20_00500).
  L-Methionyl-tRNA + 10-Formyltetrahydrofolate <=> Tetrahydrofolate + N-Formylmethionyl-tRNA (R03940, EC 2.1.2.9). Catalysed by methionyl-tRNA formyltransferase: fmt (PAF20_00805).
  L-Phenylalanine => L-Phenylalanyl-tRNA(Phe). ATP + L-Phenylalanine + tRNA(Phe) <=> AMP + Diphosphate + L-Phenylalanyl-tRNA(Phe) (R03660, EC 6.1.1.20). Catalysed by phenylalanyl-tRNA synthetase alpha chain: pheS (PAF20_00565); phenylalanyl-tRNA synthetase beta chain: pheT (PAF20_13880).
  L-Serine => L-Seryl-tRNA(Ser). ATP + L-Serine + tRNA(Ser) <=> AMP + Diphosphate + L-Seryl-tRNA(Ser) (R03662, EC 6.1.1.11). Catalysed by seryl-tRNA synthetase: serS (PAF20_13565).
  L-Threonine => L-Threonyl-tRNA(Thr). ATP + L-Threonine + tRNA(Thr) <=> AMP + Diphosphate + L-Threonyl-tRNA(Thr) (R03663, EC 6.1.1.3). Catalysed by threonyl-tRNA synthetase: thrS (PAF20_05015).
  L-Tryptophan => L-Tryptophanyl-tRNA(Trp). ATP + L-Tryptophan + tRNA(Trp) <=> AMP + Diphosphate + L-Tryptophanyl-tRNA(Trp) (R03664, EC 6.1.1.2). Catalysed by tryptophanyl-tRNA synthetase: trpS (PAF20_10995).
  L-Aspartate => L-Aspartyl-tRNA(Asp). tRNA(Asp) + L-Aspartate + ATP <=> L-Aspartyl-tRNA(Asp) + Diphosphate + AMP (R05577, EC 6.1.1.12). Catalysed by aspartyl-tRNA synthetase: aspS (PAF20_12325).
  L-Glutamate => L-Glutamyl-tRNA(Glu). tRNA(Glu) + L-Glutamate + ATP <=> L-Glutamyl-tRNA(Glu) + Diphosphate + AMP (R05578, EC 6.1.1.17). Catalysed by glutamyl-tRNA synthetase: gltX (PAF20_10440), gltX (PAF20_12105).
  L-Serine => L-Seryl-tRNA(Sec). ATP + L-Serine + tRNA(Sec) <=> AMP + Diphosphate + L-Seryl-tRNA(Sec) (R08218, EC 6.1.1.11). Catalysed by seryl-tRNA synthetase: serS.

## Other genes on the map
  PAF20_01595: tRNA-Phe [K14231]
